RNA polymerase in Candidatus Vidania fulgoroideae OLIH

Genome GCA_003391315.1 (Betaproteobacteria); 4 of 16 orthologous groups present.

- RpoA, DNA-directed RNA polymerase, alpha subunit/40 kD subunit (COG0202): C9I84_177 (AXN02559.1, 276 aa)
- RpoB, DNA-directed RNA polymerase, beta subunit/140 kD subunit (COG0085): C9I84_007 (AXN02415.1, 1125 aa)
- RpoC, DNA-directed RNA polymerase, beta' subunit/160 kD subunit (COG0086): C9I84_008 (AXN02416.1, 1292 aa)
- RpoD, DNA-directed RNA polymerase, sigma subunit (sigma70/sigma32) (COG0568): C9I84_056 (AXN02461.1, 414 aa)
Not found in this genome: RpoE (COG1595), RpoE (COG3343), RpoEps (COG5503), RpoF (COG1460), RpoN (COG1508), RpoZ (COG1758), FliA (COG1191), RPB5 (COG2012), RPB7 (COG1095), RPB9 (COG1594), RPB11 (COG1761), RPC10 (COG1996)
